# Nitrotoluene degradation - Paraburkholderia megapolitana
KEGG pathway pmeg00633
Organism: Paraburkholderia megapolitana (Prokaryotes > Bacteria > Betaproteobacteria > Paraburkholderia)
Derived from the reference map by orthology, which does not show that the pathway is active here.
Class: Metabolism > Xenobiotics biodegradation and metabolism

Reactions
  Trinitrotoluene => 4-Hydroxylamino-2,6-dinitrotoluene. Trinitrotoluene + 2 NADPH + 2 H+ <=> 4-Hydroxylamino-2,6-dinitrotoluene + 2 NADP+ + H2O (R08014, EC 1.-.-.-). Catalysed by N-ethylmaleimide reductase: FNZ07_08245, FNZ07_14645.
  Trinitrotoluene => 4-Hydroxylamino-2,6-dinitrotoluene. Trinitrotoluene + 2 NADH + 2 H+ <=> 4-Hydroxylamino-2,6-dinitrotoluene + 2 NAD+ + H2O (R08017, EC 1.-.-.-). Catalysed by N-ethylmaleimide reductase: FNZ07_08245, FNZ07_14645.
  Trinitrotoluene => 2-Hydroxylamino-4,6-dinitrotoluene. Trinitrotoluene + 2 NADH + 2 H+ <=> 2-Hydroxylamino-4,6-dinitrotoluene + 2 NAD+ + H2O (R08042, EC 1.-.-.-). Catalysed by N-ethylmaleimide reductase: FNZ07_08245, FNZ07_14645.
  2,4-Dinitrotoluene => 4-Methyl-5-nitrocatechol. 2,4-Dinitrotoluene + NADH + Oxygen + H+ <=> 4-Methyl-5-nitrocatechol + NAD+ + Nitrite (R09233, EC 1.14.12.24). Catalysed by naphthalene 1,2-dioxygenase ferredoxin component: FNZ07_23535, FNZ07_29065.

Compounds on the reference map, across all species
4-Cresol; (S)-Methylmalonate semialdehyde; 2,4-Dinitrotoluene; 2,4-Diaminotoluene; Trinitrotoluene; 4-Hydroxylamino-2,6-dinitrotoluene; 2-Hydroxylamino-4,6-dinitrotoluene; 4-Amino-2,6-dinitrotoluene; 2-Amino-4,6-dinitrotoluene; 2,4-Diamino-6-nitrotoluene; 2,6-Diamino-4-nitrotoluene; 2-Amino-4-nitrotoluene; 2,4-Diamino-6-hydroxylaminotoluene; 2,4,6-Triaminotoluene; 2,4,6-Trihydroxytoluene; 2,4-Dihydroxylamino-6-nitrotoluene; 4-Amino-2-hydroxylamino-6-nitrotoluene; 4,4',6,6'-Tetranitro-2,2'-azoxytoluene; 2,4',6,6'-Tetranitro-2',4-azoxytoluene; 2,2',6,6'-Tetranitro-4,4'-azoxytoluene; 2-Amino-5-hydroxyl-4-hydroxylamino-6-nitrotoluene; 4-Acetamido-2-amino-6-nitrotoluene; 4-Methyl-5-nitrocatechol; 2-Hydroxy-5-methylquinone; 2,4,5-Trihydroxytoluene; cis,cis-2,4-Dihydroxy-5-methyl-6-oxo-2,4-hexadienoate; 4-Amino-2-nitrotoluene

Related pathways
  Valine, leucine and isoleucine degradation; Toluene degradation
